Propanoate metabolism in Mycobacterium longobardum DSM 45394
Subsystem of EMBL GEMs Mycobacterium longobardum DSM 45394, a genome-scale metabolic model of Mycobacterium longobardum DSM 45394. It holds 3 reactions and 9 genes.
The model file names no subsystems; reactions are grouped by the subsystem or pathway that their identifiers have in BiGG, VMH, KEGG or MetaCyc, so a group may be only a fragment of its pathway.

1. Acetyl-CoA synthase (propionate), EC 6.2.1.17
   ATP + CoA + Propionate (n-C3:0) => AMP + Propanoyl-CoA + Diphosphate  (cytosol)
   Genes: WP_085265181.1

2. Propionyl-CoA carboxylase, EC 6.4.1.3
   ATP + Bicarbonate + Propanoyl-CoA => ADP + H+ + (S)-Methylmalonyl-CoA + Phosphate  (cytosol)
   Genes: (WP_085263374.1 and WP_085263375.1) or (WP_085263374.1 and WP_085266559.1) or (WP_085263375.1 and WP_085266775.1) or (WP_085263956.1 and WP_085266558.1) or (WP_085265067.1 and WP_085266875.1)

3. (S)-Methylmalonate semialdehyde:NAD+ oxidoreductase (CoA-propanoylating), EC 1.2.1.27
   CoA + NAD+ + (S)-Methylmalonate semialdehyde => CO2 + NADH + Propanoyl-CoA  (cytosol)